Integrated stress response (ISR) signaling pathway - Pygoscelis adeliae (Adelie penguin)
KEGG pathway padl04156
Organism: Pygoscelis adeliae (Adelie penguin) (Eukaryotes > Animals > Birds > other Neoaves)
Genes are placed on KEGG's reference pathway by orthology. The organism may not use every step.
Only part of this genome's gene assignments is listed here.
Class: Cellular Processes > Cell growth and death

## Genes
  EIF2S1 (103914348): eukaryotic translation initiation factor 2 subunit 1 [K03237]
  EIF2S2 (103912394): eukaryotic translation initiation factor 2 subunit 2 [K03238]
  EIF2B1 (103914546): translation initiation factor eIF-2B subunit alpha [K03239]
  EIF2B5 (103922963): translation initiation factor eIF-2B subunit epsilon [K03240]
  EIF2B3 (103919163): translation initiation factor eIF-2B subunit gamma [K03241]
  EIF2S3 (103914499): translation initiation factor 2 subunit 3 [K03242]
  EIF2B4 (103919413): translation initiation factor eIF-2B subunit delta [K03680]
  EIF2B2 (103912963): translation initiation factor eIF-2B subunit beta [K03754]
  HSPA9 (103921958): molecular chaperone DnaK [K04043]
  HSPD1 (103923204): 60 kDa heat shock protein, mitochondrial [K04077; EC 5.6.1.7]
  HSP90AA1 (103920298): heat shock protein HSP 90-alpha [K04079]
  HSP90AB1 (103922900): heat shock protein HSP 90-beta [K04079]
  ATF4 (103915003): cyclic AMP-dependent transcription factor ATF-4 [K04374]
  PPP1CB (103914295): serine/threonine-protein phosphatase PP1-beta catalytic subunit [K06269; EC 3.1.3.16]
  PPP1CC (103914541): serine/threonine-protein phosphatase PP1-gamma catalytic subunit [K06269; EC 3.1.3.16]
  MTOR (103918043): serine/threonine-protein kinase mTOR [K07203; EC 2.7.11.1]
  RPTOR (103917403): regulatory-associated protein of mTOR isoform X1 [K07204]
  CHAC1 (103912859): LOW QUALITY PROTEIN: cation transport regulator-like protein 1 [K07232; EC 4.3.2.7]
  CHAC2 (103913151): cation transport regulator-like protein 2 [K07232; EC 4.3.2.7]
  MLST8 (103921918): target of rapamycin complex subunit LST8 [K08266]
  GABARAPL2 (103916518): gamma-aminobutyric acid receptor-associated protein-like 2 [K08341]
  GABARAPL1 (103917211): gamma-aminobutyric acid receptor-associated protein-like 1 isoform X1 [K08341]
  LONP1 (103916053): lon protease homolog, mitochondrial [K08675; EC 3.4.21.53]
  EIF2AK3 (103923526): eukaryotic translation initiation factor 2-alpha kinase 3 [K08860; EC 2.7.11.1]
  ATF3 (103922104): cyclic AMP-dependent transcription factor ATF-3 [K09032]
  HSPA5 (103925616): 78 kDa glucose-regulated protein [K09490; EC 5.6.1.10]
  PMAIP1 (103912216): phorbol-12-myristate-13-acetate-induced protein 1 [K10131]
  TELO2 (103917140): telomere length regulation protein [K11137]
  EIF2AK1 (103913550): eukaryotic translation initiation factor 2-alpha kinase 1 [K16194; EC 2.7.11.1]
  EIF2AK2 (103922839): interferon-induced, double-stranded RNA-activated protein kinase [K16195; EC 2.7.11.1]
  EIF2AK4 (103914372): eukaryotic translation initiation factor 2-alpha kinase 4 [K16196; EC 2.7.11.1]
  PPP1R15B (103919856): protein phosphatase 1 regulatory subunit 15B [K17558]
  GRB10 (103922340): growth factor receptor-bound protein 10 isoform X1 [K20064]
  DEPTOR (103914938): DEP domain-containing mTOR-interacting protein [K20402]
  103919318: DEP domain-containing mTOR-interacting protein-like [K20402]
  TTI1 (103912467): TELO2-interacting protein 1 [K20403]
  CHCHD2 (103925606): coiled-coil-helix-coiled-coil-helix domain-containing protein 2, mitochondrial [K22758]
  OMA1 (103913317): metalloendopeptidase OMA1, mitochondrial isoform X1 [K23010; EC 3.4.24.-]
